Organism: Novipirellula artificiosorum. Proteins placed by automatic annotation (unreviewed entries).

Sub-pathway: D-xylulose 5-phosphate from L-arabinose (bacterial route)
Step 1 of 3: L-arabinose isomerase (EC 5.3.1.4). Genes: araA (Poly41_02920, A0A5C6E3I6)
  beta-L-arabinopyranose = L-ribulose [RHEA:14821]
Step 2 of 3: ribulokinase (EC 2.7.1.16). Genes: araB_1 (Poly41_02940, A0A5C6DZD9)
  L-ribulose + ATP = L-ribulose 5-phosphate + ADP + H(+) [RHEA:22072]

Pathway: L-arabinose degradation via L-ribulose (carbohydrate degradation) in Novipirellula artificiosorum.
